One subsystem of EMBL GEMs Selenihalanaerobacter shriftii ATCC BAA 73, a genome-scale metabolic model of Selenihalanaerobacter shriftii ATCC BAA 73: 13 reactions and 15 genes.
The model file names no subsystems; reactions are grouped by the subsystem or pathway that their identifiers have in BiGG, VMH, KEGG or MetaCyc, so a group may be only a fragment of its pathway.

reaction | equation | compartment | EC | gene rule | PMID
Aspartate kinase | L-Aspartate + ATP <=> 4-Phospho-L-aspartate + ADP | cytosol | 2.7.2.4 | WP_078808780.1 or WP_078809681.1 | -
Aspartate-semialdehyde dehydrogenase | L-Aspartate 4-semialdehyde + NADP+ + Phosphate <=> 4-Phospho-L-aspartate + H+ + NADPH | cytosol | 1.2.1.11 | WP_078808781.1 | -
L-allo-threonine dehydrogenase | L-Allo-threonine + NADP+ <=> L-2-Amino-3-oxobutanoate + H+ + NADPH | cytosol | 1.1.1.381 | - | -
Homoserine dehydrogenase (NADPH) | L-Homoserine + NADP+ <=> L-Aspartate 4-semialdehyde + H+ + NADPH | cytosol | 1.1.1.3 | WP_078809622.1 | -
Dihydrodipicolinate synthase | L-Aspartate 4-semialdehyde + Pyruvate => 2,3-Dihydrodipicolinate + H+ + 2 H2O | cytosol | - | WP_078808779.1 | -
Dihydrodipicolinate reductase (NADPH) | 2,3-Dihydrodipicolinate + H+ + NADPH => NADP+ + 2,3,4,5-Tetrahydrodipicolinate | cytosol | 1.3.1.26 | WP_078808784.1 | -
Tetrahydrodipicolinate succinylase | H2O + Succinyl-CoA + 2,3,4,5-Tetrahydrodipicolinate => CoA + N-Succinyl-2-L-amino-6-oxoheptanedioate | cytosol | 2.3.1.117 | - | -
Succinyldiaminopimelate transaminase | 2-Oxoglutarate + N-Succinyl-LL-2,6-diaminoheptanedioate <=> L-Glutamate + N-Succinyl-2-L-amino-6-oxoheptanedioate | cytosol | 2.6.1.17 | WP_078810820.1 | -
Homoserine kinase | ATP + L-Homoserine => ADP + H+ + O-Phospho-L-homoserine | cytosol | 2.7.1.39 | WP_078809680.1 | -
Threonine synthase | H2O + O-Phospho-L-homoserine => Phosphate + L-Threonine | cytosol | 4.2.3.1 | WP_078809558.1 or WP_078810223.1 or WP_078810637.1 or WP_078811067.1 | -
Succinyl-diaminopimelate desuccinylase | H2O + N-Succinyl-LL-2,6-diaminoheptanedioate => LL-2,6-Diaminoheptanedioate + Succinate | cytosol | 3.5.1.18 | WP_078810639.1 | -
Diaminopimelate epimerase | LL-2,6-Diaminoheptanedioate <=> Meso-2,6-Diaminoheptanedioate | cytosol | 5.1.1.7 | WP_078810821.1 | -
Diaminopimelate decarboxylase | Meso-2,6-Diaminoheptanedioate + H+ => CO2 + L-Lysine | cytosol | 4.1.1.20 | WP_078809846.1 | -

Genes: WP_078808781.1, WP_078808780.1, WP_078809681.1, WP_078809846.1, WP_078810821.1, WP_078808784.1, WP_078808779.1, WP_078809622.1, WP_078809680.1, WP_078810639.1, WP_078810820.1, WP_078809558.1, WP_078810223.1, WP_078810637.1, WP_078811067.1

Subsystem: Threonine and Lysine Metabolism